Organism: Ligilactobacillus salitolerans. Proteins placed by automatic annotation (unreviewed entries).

Sub-pathway: (R,R)-butane-2,3-diol from pyruvate
Step 2 of 3: acetolactate decarboxylase (EC 4.1.1.5). Genes: alsD (LFYK43_22970, A0A401IWF1)
  (2S)-2-acetolactate + H(+) = (R)-acetoin + CO2 [RHEA:21580]

Pathway: (R,R)-butane-2,3-diol biosynthesis (polyol metabolism) in Ligilactobacillus salitolerans.
